superpathway of polyamine biosynthesis

Organism: Beta vulgaris subsp. vulgaris
Source: SugarbeetCyc enzyme list, placed on PMN pathways by enzyme name (computationally predicted pathway/genome database)

Identifier: PWYQT-94
Pathway class: Amide, Amidine, Amine, and Polyamine Biosynthesis
Sub-pathways: spermine biosynthesis; spermidine biosynthesis I
Linked pathways: L-arginine -> urea cycle -> L-arginine biosynthesis II (acetyl cycle)
Evidence in the reference record: computational

Summary (from the reference record of this pathway):
General Information: The polyamines (the most common of which are putrescine, spermidine and spermine) are a group of positively charged organic polycations that are involved in many biological processes, including binding to nucleic acids, stabilizing membranes, and stimulating several enzymes. In plants, polyamines have been involved in senescence and morphogenesis [PMID 11537482]. Their specific molecular functions in vivo are however not yet fully understood. putrescine and spermidine are found in all life forms, and spermine is found mostly in eukaryotes. putrescine is formed from L-arginine by arginine decarboxylase (ADC) (this pathway or, putatively, via putrescine biosynthesis I). [Note: putrescine can also be formed directly from L-ornithine by ornithine decarboxylase (ODC; EC 4.1.1.7). However, it has been shown in the literature that Arabidopsis thaliana most likely lacks enzymes catalyzing reaction EC 4.1.1.17 [PMID 11576438] (but is present in other plant species).] There are two flavors of the ADC pathway. In both cases L-arginine is first converted to agmatine by a biosynthetic arginine decarboxylase. However, in enterobacteria and mycobacteria agmatine is converted directly to putrescine by the enzyme agmatinase (this pathway), while in higher plants, Pseudomonas spp., Aeromonas spp., and lactic bacteria, agmatine is first hydrolyzed by agmatine deiminase into N-carbamoylputrescine and ammonia, and putrescine is formed by removal of the ureido group from N-carbamoylputrescine by the enzyme N-carbamoylputrescine amidohydrolase (this pathway). spermidine and spermine are formed by the addition of a propylamine moiety to putrescine and spermidine, catalyzed by aminopropyltransferases termed spermidine and spermine synthase, respectively. The propylamine group is transferred from S-adenosyl 3-(methylthio)propylamine, which is produced by the action of the pyruvoyl-containing enzyme adenosylmethionine decarboxylase. The other product of the aminopropyltransferase reaction is S-methyl-5'-thioadenosine (MTA), which is recycled back to L-methionine. Although, in Arabidopsis, several enzyme have been predicted to have agmanitase activity, allowing the direct conversion of agmatine into putrescine, their activity remains to be confirmed.

Reactions in order:
1. H2O + agmatine => ammonium + N-carbamoylputrescine (EC 3.5.3.12; AGMATINE-DEIMINASE-RXN)
   enzyme: agmatine deaminase, encoded by BV5_113750_CPRI
2. 2 H+ + N-carbamoylputrescine + H2O => putrescine + CO2 + ammonium (EC 3.5.1.53; N-CARBAMOYLPUTRESCINE-AMIDASE-RXN)
   enzyme: N-carbamoylputrescine amidohydrolase, encoded by BV7_175990_OMAP
[spermidine biosynthesis I]
3. S-adenosyl-L-methionine + H+ => S-adenosyl 3-(methylsulfanyl)propylamine + CO2 (EC 4.1.1.50; SAMDECARB-RXN)
   enzyme: S-adenosylmethionine decarboxylase, encoded by BV8_191820_TKXD, BV8_191830_HADG, BV2_025950_TGNW, BV6_140590_RQDW
4. putrescine + S-adenosyl 3-(methylsulfanyl)propylamine => H+ + spermidine + S-methyl-5'-thioadenosine (EC 2.5.1.16; SPERMIDINESYN-RXN)
   enzyme: spermidine synthase, encoded by BV5_117910_KMEW, BV6_149100_XDDZ
[spermine biosynthesis]
5. spermidine + S-adenosyl 3-(methylsulfanyl)propylamine => H+ + spermine + S-methyl-5'-thioadenosine (EC 2.5.1.22; SPERMINE-SYNTHASE-RXN)
   enzyme: spermine synthase, encoded by BV3_052300_HJPE
   follows step 3

Genes (9): BV5_113750_CPRI, BV7_175990_OMAP, BV8_191820_TKXD, BV8_191830_HADG, BV2_025950_TGNW, BV6_140590_RQDW, BV5_117910_KMEW, BV6_149100_XDDZ, BV3_052300_HJPE
